Biotin biosynthesis in Persicimonas caeni

Class: Cofactor biosynthesis. Proteins placed by automatic annotation (unreviewed entries).

Sub-pathway: 7,8-diaminononanoate from 8-amino-7-oxononanoate (SAM route)
Step 1 of 1: adenosylmethionine--8-amino-7-oxononanoate transaminase (EC 2.6.1.62). Genes: bioA (FIV42_26160, A0A4Y6Q0I1)
  (8S)-8-amino-7-oxononanoate + S-adenosyl-L-methionine = S-adenosyl-4-methylsulfanyl-2-oxobutanoate + (7R,8S)-7,8-diammoniononanoate [RHEA:16861]

Sub-pathway: biotin from 7,8-diaminononanoate
Step 1 of 2: dethiobiotin synthase (EC 6.3.3.3). Genes: bioD (FIV42_26165, A0A4Y6Q0Y4)
  (7R,8S)-7,8-diammoniononanoate + CO2 + ATP = (4R,5S)-dethiobiotin + ADP + phosphate + 3 H(+) [RHEA:15805]
Step 2 of 2: biotin synthase (EC 2.8.1.6). Genes: bioB (FIV42_26155, A0A4Y6Q1N9)
  (4R,5S)-dethiobiotin + (sulfur carrier)-SH + 2 reduced [2Fe-2S]-[ferredoxin] + 2 S-adenosyl-L-methionine = (sulfur carrier)-H + biotin + 2 5'-deoxyadenosine + 2 L-methionine + 2 oxidized [2Fe-2S]-[ferredoxin] [RHEA:22060]
